Glyoxylate and dicarboxylate metabolism in Shewanella halifaxensis HAW EB4
Subsystem of AGORA2 Shewanella halifaxensis HAW EB4, a genome-scale metabolic model of Shewanella halifaxensis HAW EB4, version 2.01. It holds 7 reactions and 18 genes.

1. Formate Dehydrogenase (FDH), EC 1.2.1.2
   Formate + NAD+ → CO2 + NADH  (cytosol)
   Genes: Shewanella_halifaxensis_HAW_EB4__.RAST.CDS.532 or (Shewanella_halifaxensis_HAW_EB4__.RAST.CDS.530 or Shewanella_halifaxensis_HAW_EB4__.RAST.CDS.529) or Shewanella_halifaxensis_HAW_EB4__.RAST.CDS.531 or (Shewanella_halifaxensis_HAW_EB4__.RAST.CDS.2285 or Shewanella_halifaxensis_HAW_EB4__.RAST.CDS.4292 or Shewanella_halifaxensis_HAW_EB4__.RAST.CDS.4282) or (Shewanella_halifaxensis_HAW_EB4__.RAST.CDS.536 or Shewanella_halifaxensis_HAW_EB4__.RAST.CDS.108)

2. glu-L[c]:ferredoxin oxidoreductase (transaminating) (GLFRDO), EC 1.4.7.1
   Oxidized ferredoxin + 2 L-glutamate ⇌ 2-Oxoglutarate + Reduced ferredoxin + L-glutamine  (cytosol)
   Genes: Shewanella_halifaxensis_HAW_EB4__.RAST.CDS.2656

3. Glyoxylate synthase, reversible (GLXS), EC 2.3.3.9
   CoA + H+ + L-malate ⇌ Acetyl-CoA + glyoxylate + H2O  (cytosol)
   Genes: Shewanella_halifaxensis_HAW_EB4__.RAST.CDS.1453 or Shewanella_halifaxensis_HAW_EB4__.RAST.CDS.2409

4. Glyoxylate Oxidase (GLXO1)
   glyoxylate + H2O + NAD+ → 2 H+ + NADH + oxalate(2-)  (cytosol)
   Genes: Shewanella_halifaxensis_HAW_EB4__.RAST.CDS.2236 or Shewanella_halifaxensis_HAW_EB4__.RAST.CDS.355 or Shewanella_halifaxensis_HAW_EB4__.RAST.CDS.4141 or Shewanella_halifaxensis_HAW_EB4__.RAST.CDS.3670

5. Phosphoglycolate Phosphatase (PGLYCP), EC 3.1.3.18
   2-phosphonatoglycolate(3-) + H2O → glycolate + phosphate  (cytosol)
   Genes: Shewanella_halifaxensis_HAW_EB4__.RAST.CDS.4352

6. tartronate semialdehyde reductase irreversible (TRSAR)
   2-Hydroxy-3-oxopropanoate + H+ + NADH → D-glycerate + NAD+  (cytosol)
   Genes: Shewanella_halifaxensis_HAW_EB4__.RAST.CDS.1899

7. tartronate semialdehyde reductase, NADP (TRSARry), EC 1.1.1.60
   2-Hydroxy-3-oxopropanoate + H+ + NADPH ⇌ D-glycerate + NADP+  (cytosol)
   Genes: Shewanella_halifaxensis_HAW_EB4__.RAST.CDS.1899